Tetrahydrofolate interconversion in Streptococcus hyointestinalis

Class: One-carbon metabolism. Proteins placed by automatic annotation (unreviewed entries).

Member: glycine hydroxymethyltransferase (EC 2.1.2.1). Genes: glyA (NCTC12224_01684, A0A380KCS8)
  (6R)-5,10-methylene-5,6,7,8-tetrahydrofolate + glycine + H2O = (6S)-5,6,7,8-tetrahydrofolate + L-serine [RHEA:15481]
Member: formate--tetrahydrofolate ligase (EC 6.3.4.3). Genes: fhs (NCTC12224_01551, A0A380KBP5)
  (6S)-5,6,7,8-tetrahydrofolate + formate + ATP = (6R)-10-formyltetrahydrofolate + ADP + phosphate [RHEA:20221]
Member: methenyltetrahydrofolate cyclohydrolase (EC 3.5.4.9); methylenetetrahydrofolate dehydrogenase (NADP(+)) (EC 1.5.1.5). Genes: folD (NCTC12224_02124, A0A380KD58)
  (6R)-5,10-methenyltetrahydrofolate + H2O = (6R)-10-formyltetrahydrofolate + H(+) [RHEA:23700]
  (6R)-5,10-methylene-5,6,7,8-tetrahydrofolate + NADP(+) = (6R)-5,10-methenyltetrahydrofolate + NADPH [RHEA:22812]
Other members. Genes: yitJ (NCTC12224_01788, A0A380KCD3)
